A KEGG organism pathway
Organism: Leishmania enriettii (Eukaryotes > Protists > Euglenozoa > Kinetoplasts)
Genes are placed on KEGG's reference pathway by orthology. The organism may not use every step.

Interactions and regulation (reference wiring, genes placed by orthology):
CUR178_03574 activates CUR178_07674.
CUR178_07674 activates CUR178_03639.
CUR178_00654 activates CUR178_07787.
CUR178_03574 activates CUR178_03639.
CUR178_01581 activates CUR178_03639.

Genes:
CUR178_07674 (94174824): thiosulfate/3-mercaptopyruvate sulfurtransferase [K01011; EC 2.8.1.1, 2.8.1.2]
CUR178_03574 (94170816): cysteine desulfurase [K04487; EC 2.8.1.7]
CUR178_03639 (94170880): adenylyltransferase and sulfurtransferase [K11996; EC 2.7.7.80, 2.8.1.11]
CUR178_01581 (94168860): ubiquitin related modifier 1 [K12161]
CUR178_00654 (94167945): cytoplasmic tRNA 2-thiolation protein 1 [K14168; EC 2.7.7.-]
CUR178_07787 (94174934): cytoplasmic tRNA 2-thiolation protein 2 [K14169]

Name of this pathway: Sulfur relay system - Leishmania enriettii
KEGG pathway lenr04122
Class: Genetic Information Processing > Folding, sorting and degradation
